# Metabolism of xenobiotics by cytochrome P450 - Scophthalmus maximus (turbot)
KEGG pathway smau00980
Organism: Scophthalmus maximus (turbot) (Eukaryotes > Animals > Fishes > other Teleostei)
Projected from a reference pathway through KEGG orthologs, so not all of it need apply to this organism.
Class: Metabolism > Xenobiotics biodegradation and metabolism

Reactions:
- (1R,2S)-Naphthalene 1,2-oxide => (1R)-Hydroxy-(2R)-glutathionyl-1,2-dihydronaphthalene. (1R,2S)-Naphthalene 1,2-oxide + Glutathione <=> (1R)-Hydroxy-(2R)-glutathionyl-1,2-dihydronaphthalene (R07002, EC 2.5.1.18). Catalysed by glutathione S-transferase: 118283488, gstt2 (118283703), gsta.1 (118284311), mgst3b (118286564), 118301297, 118301298, 118310421, 118310422, 118310423, mgst3a (118310767), gstt1b (118312465), gstt1a (118314197); glutathione S-transferase kappa 1: 118315502.
- (1R,2S)-Naphthalene 1,2-oxide => 1,2-Dihydronaphthalene-1,2-diol. (1R,2S)-Naphthalene 1,2-oxide + H2O <=> 1,2-Dihydronaphthalene-1,2-diol (R07013, EC 3.3.2.9). Catalysed by microsomal epoxide hydrolase: ephx1 (118290106).
- 1,2-Dihydronaphthalene-1,2-diol => Naphthalene-1,2-diol. 1,2-Dihydronaphthalene-1,2-diol + NADP+ <=> Naphthalene-1,2-diol + NADPH + H+ (R07015, EC 1.3.1.20). Catalysed by dihydrodiol dehydrogenase / D-xylose 1-dehydrogenase (NADP): dhdh.2 (118301866), dhdh.1 (118301867).
- (1S,2R)-Naphthalene 1,2-oxide => (1R)-Glutathionyl-(2R)-hydroxy-1,2-dihydronaphthalene. (1S,2R)-Naphthalene 1,2-oxide + Glutathione <=> (1R)-Glutathionyl-(2R)-hydroxy-1,2-dihydronaphthalene (R07003, EC 2.5.1.18). Catalysed by glutathione S-transferase: 118283488, gstt2, gsta.1, mgst3b, 118301297, 118301298, 118310421, 118310422, 118310423, mgst3a, gstt1b, gstt1a; glutathione S-transferase kappa 1: 118315502.
- (1S,2R)-Naphthalene 1,2-oxide => (1S)-Hydroxy-(2S)-glutathionyl-1,2-dihydronaphthalene. (1S,2R)-Naphthalene 1,2-oxide + Glutathione <=> (1S)-Hydroxy-(2S)-glutathionyl-1,2-dihydronaphthalene (R07004, EC 2.5.1.18). Catalysed by glutathione S-transferase: 118283488, gstt2, gsta.1, mgst3b, 118301297, 118301298, 118310421, 118310422, 118310423, mgst3a, gstt1b, gstt1a; glutathione S-transferase kappa 1: 118315502.
- (1S,2R)-Naphthalene 1,2-oxide => 1,2-Dihydronaphthalene-1,2-diol. (1S,2R)-Naphthalene 1,2-oxide + H2O <=> 1,2-Dihydronaphthalene-1,2-diol (R07014, EC 3.3.2.9). Catalysed by microsomal epoxide hydrolase: ephx1.
- 1-Nitronaphthalene-7,8-oxide => 1-Nitro-7-hydroxy-8-glutathionyl-7,8-dihydronaphthalene. 1-Nitronaphthalene-7,8-oxide + Glutathione <=> 1-Nitro-7-hydroxy-8-glutathionyl-7,8-dihydronaphthalene (R07023, EC 2.5.1.18). Catalysed by glutathione S-transferase: 118283488, gstt2, gsta.1, mgst3b, 118301297, 118301298, 118310421, 118310422, 118310423, mgst3a, gstt1b, gstt1a; glutathione S-transferase kappa 1: 118315502.
- 1-Nitronaphthalene-7,8-oxide => 1-Nitro-7-glutathionyl-8-hydroxy-7,8-dihydronaphthalene. 1-Nitronaphthalene-7,8-oxide + Glutathione <=> 1-Nitro-7-glutathionyl-8-hydroxy-7,8-dihydronaphthalene (R07024, EC 2.5.1.18). Catalysed by glutathione S-transferase: 118283488, gstt2, gsta.1, mgst3b, 118301297, 118301298, 118310421, 118310422, 118310423, mgst3a, gstt1b, gstt1a; glutathione S-transferase kappa 1: 118315502.
- 1-Nitronaphthalene-5,6-oxide => 1-Nitro-5-hydroxy-6-glutathionyl-5,6-dihydronaphthalene. 1-Nitronaphthalene-5,6-oxide + Glutathione <=> 1-Nitro-5-hydroxy-6-glutathionyl-5,6-dihydronaphthalene (R07025, EC 2.5.1.18). Catalysed by glutathione S-transferase: 118283488, gstt2, gsta.1, mgst3b, 118301297, 118301298, 118310421, 118310422, 118310423, mgst3a, gstt1b, gstt1a; glutathione S-transferase kappa 1: 118315502.
- 1-Nitronaphthalene-5,6-oxide => 1-Nitro-5-glutathionyl-6-hydroxy-5,6-dihydronaphthalene. 1-Nitronaphthalene-5,6-oxide + Glutathione <=> 1-Nitro-5-glutathionyl-6-hydroxy-5,6-dihydronaphthalene (R07026, EC 2.5.1.18). Catalysed by glutathione S-transferase: 118283488, gstt2, gsta.1, mgst3b, 118301297, 118301298, 118310421, 118310422, 118310423, mgst3a, gstt1b, gstt1a; glutathione S-transferase kappa 1: 118315502.
- 1-Nitronaphthalene-5,6-oxide => 1-Nitro-5,6-dihydroxy-dihydronaphthalene. 1-Nitronaphthalene-5,6-oxide + H2O <=> 1-Nitro-5,6-dihydroxy-dihydronaphthalene (R07027, EC 3.3.2.9). Catalysed by microsomal epoxide hydrolase: ephx1.
- Bromobenzene-3,4-oxide => 3,4-Dihydro-3-hydroxy-4-S-glutathionyl bromobenzene. Bromobenzene-3,4-oxide + Glutathione <=> 3,4-Dihydro-3-hydroxy-4-S-glutathionyl bromobenzene (R07069, EC 2.5.1.18). Catalysed by glutathione S-transferase: 118283488, gstt2, gsta.1, mgst3b, 118301297, 118301298, 118310421, 118310422, 118310423, mgst3a, gstt1b, gstt1a; glutathione S-transferase kappa 1: 118315502.
- Bromobenzene-3,4-oxide => Bromobenzene-3,4-dihydrodiol. Bromobenzene-3,4-oxide + H2O <=> Bromobenzene-3,4-dihydrodiol (R07071, EC 3.3.2.9). Catalysed by microsomal epoxide hydrolase: ephx1.
- Bromobenzene-2,3-oxide => 2,3-Dihydro-2-S-glutathionyl-3-hydroxy bromobenzene. Bromobenzene-2,3-oxide + Glutathione <=> 2,3-Dihydro-2-S-glutathionyl-3-hydroxy bromobenzene (R07070, EC 2.5.1.18). Catalysed by glutathione S-transferase: 118283488, gstt2, gsta.1, mgst3b, 118301297, 118301298, 118310421, 118310422, 118310423, mgst3a, gstt1b, gstt1a; glutathione S-transferase kappa 1: 118315502.
- Bromobenzene-2,3-oxide => Bromobenzene-2,3-dihydrodiol. Bromobenzene-2,3-oxide + H2O <=> Bromobenzene-2,3-dihydrodiol (R07072, EC 3.3.2.9). Catalysed by microsomal epoxide hydrolase: ephx1.
- Benzo[a]pyrene => Benzo[a]pyrene-4,5-oxide + Benzo[a]pyrene-9,10-oxide + Benzo[a]pyrene-7,8-oxide. Benzo[a]pyrene + NADPH + Oxygen + H+ <=> Benzo[a]pyrene-9,10-oxide + NADP+ + H2O (R07079, EC 1.14.14.1). Catalysed by cytochrome P450 family 1 subfamily B1: cyp1b1 (118284036).
- Benzo[a]pyrene-7,8-oxide => Benzo[a]pyrene-7,8-dihydrodiol. Benzo[a]pyrene-7,8-oxide + H2O <=> Benzo[a]pyrene-7,8-dihydrodiol (R07082, EC 3.3.2.9). Catalysed by microsomal epoxide hydrolase: ephx1.
- Benzo[a]pyrene-7,8-dihydrodiol => 7,8-Dihydro-7-hydroxy-8-S-glutathionyl-benzo[a]pyrene. Benzo[a]pyrene-7,8-dihydrodiol + Glutathione <=> 7,8-Dihydro-7-hydroxy-8-S-glutathionyl-benzo[a]pyrene + H2O (R07084, EC 2.5.1.18). Catalysed by glutathione S-transferase: 118283488, gstt2, gsta.1, mgst3b, 118301297, 118301298, 118310421, 118310422, 118310423, mgst3a, gstt1b, gstt1a; glutathione S-transferase kappa 1: 118315502.
- Benzo[a]pyrene-7,8-dihydrodiol => Benzo[a]pyrene-7,8-dihydrodiol-9,10-oxide. Benzo[a]pyrene-7,8-dihydrodiol + NADPH + Oxygen + H+ <=> Benzo[a]pyrene-7,8-dihydrodiol-9,10-oxide + NADP+ + H2O (R07085, EC 1.14.14.1). Catalysed by cytochrome P450 family 1 subfamily B1: cyp1b1.
- 9-Hydroxybenzo[a]pyrene => 9-Hydroxybenzo[a]pyrene-4,5-oxide. 9-Hydroxybenzo[a]pyrene + NADPH + Oxygen + H+ <=> 9-Hydroxybenzo[a]pyrene-4,5-oxide + NADP+ + H2O (R07087, EC 1.14.14.1). Catalysed by cytochrome P450 family 1 subfamily B1: cyp1b1.
- Benzo[a]pyrene-4,5-oxide => 4,5-Dihydro-4-hydroxy-5-S-glutathionyl-benzo[a]pyrene. Benzo[a]pyrene-4,5-oxide + Glutathione <=> 4,5-Dihydro-4-hydroxy-5-S-glutathionyl-benzo[a]pyrene (R07083, EC 2.5.1.18). Catalysed by glutathione S-transferase: 118283488, gstt2, gsta.1, mgst3b, 118301297, 118301298, 118310421, 118310422, 118310423, mgst3a, gstt1b, gstt1a; glutathione S-transferase kappa 1: 118315502.
- Benzo[a]pyrene => Benzo[a]pyrene-4,5-oxide + Benzo[a]pyrene-9,10-oxide + Benzo[a]pyrene-7,8-oxide. Benzo[a]pyrene + NADPH + Oxygen + H+ <=> Benzo[a]pyrene-7,8-oxide + NADP+ + H2O (R07080, EC 1.14.14.1). Catalysed by cytochrome P450 family 1 subfamily B1: cyp1b1.
- Benzo[a]pyrene => Benzo[a]pyrene-4,5-oxide + Benzo[a]pyrene-9,10-oxide + Benzo[a]pyrene-7,8-oxide. Benzo[a]pyrene + NADPH + Oxygen + H+ <=> Benzo[a]pyrene-4,5-oxide + NADP+ + H2O (R07081, EC 1.14.14.1). Catalysed by cytochrome P450 family 1 subfamily B1: cyp1b1.
- 2,2-Dichloroacetaldehyde => S-(2,2-Dichloro-1-hydroxy)ethyl glutathione. 2,2-Dichloroacetaldehyde + Glutathione <=> S-(2,2-Dichloro-1-hydroxy)ethyl glutathione (R07091, EC 2.5.1.18). Catalysed by glutathione S-transferase: 118283488, gstt2, gsta.1, mgst3b, 118301297, 118301298, 118310421, 118310422, 118310423, mgst3a, gstt1b, gstt1a; glutathione S-transferase kappa 1: 118315502.
- 1,1-Dichloroethylene epoxide => 2-(S-Glutathionyl)acetyl chloride. 1,1-Dichloroethylene epoxide + Glutathione <=> 2-(S-Glutathionyl)acetyl chloride + Hydrochloric acid (R07092, EC 2.5.1.18). Catalysed by glutathione S-transferase: 118283488, gstt2, gsta.1, mgst3b, 118301297, 118301298, 118310421, 118310422, 118310423, mgst3a, gstt1b, gstt1a; glutathione S-transferase kappa 1: 118315502.
- 2-(S-Glutathionyl)acetyl chloride => 2-(S-Glutathionyl)acetyl glutathione. 2-(S-Glutathionyl)acetyl chloride + Glutathione <=> 2-(S-Glutathionyl)acetyl glutathione + Hydrochloric acid (R07094, EC 2.5.1.18). Catalysed by glutathione S-transferase: 118283488, gstt2, gsta.1, mgst3b, 118301297, 118301298, 118310421, 118310422, 118310423, mgst3a, gstt1b, gstt1a; glutathione S-transferase kappa 1: 118315502.
- Chloroacetyl chloride => S-(2-Chloroacetyl)glutathione. Chloroacetyl chloride + Glutathione <=> S-(2-Chloroacetyl)glutathione + Hydrochloric acid (R07093, EC 2.5.1.18). Catalysed by glutathione S-transferase: 118283488, gstt2, gsta.1, mgst3b, 118301297, 118301298, 118310421, 118310422, 118310423, mgst3a, gstt1b, gstt1a; glutathione S-transferase kappa 1: 118315502.
- Chloral hydrate => Trichloroacetate. Chloral hydrate + NAD+ <=> Trichloroacetate + NADH + H+ (R07104, EC 1.2.1.5). Catalysed by aldehyde dehydrogenase (NAD(P)+): aldh3b1 (118288782), aldh3b4 (118313601).
- Chloral hydrate => Trichloroethanol. Chloral hydrate + NADH + H+ <=> Trichloroethanol + NAD+ + H2O (R07105, EC 1.1.1.1). Catalysed by S-(hydroxymethyl)glutathione dehydrogenase / alcohol dehydrogenase: 118285986, 118285987, 118319296, 118319297.
- Trichloroethanol <=> Trichloroethanol glucuronide. Trichloroethanol + UDP-glucuronate <=> Trichloroethanol glucuronide + UDP (R07106, EC 2.4.1.17). Catalysed by glucuronosyltransferase: 118287192, ugt5g1 (118300067), ugt5d1 (118301073), 118301854, 118301855, 118301856, 118301857, 118301859, 118302646, 118311775, 118313480, 118315035, 118316306, 118316307, 118320388.
- Trichloroethene => S-(1,2-Dichlorovinyl)glutathione. Trichloroethene + Glutathione <=> S-(1,2-Dichlorovinyl)glutathione + Hydrochloric acid (R07100, EC 2.5.1.18). Catalysed by glutathione S-transferase: 118283488, gstt2, gsta.1, mgst3b, 118301297, 118301298, 118310421, 118310422, 118310423, mgst3a, gstt1b, gstt1a; glutathione S-transferase kappa 1: 118315502.
- 2-Bromoacetaldehyde => S-(Formylmethyl)glutathione. 2-Bromoacetaldehyde + Glutathione <=> S-(Formylmethyl)glutathione + Hydrobromic acid (R07116, EC 2.5.1.18). Catalysed by glutathione S-transferase: 118283488, gstt2, gsta.1, mgst3b, 118301297, 118301298, 118310421, 118310422, 118310423, mgst3a, gstt1b, gstt1a; glutathione S-transferase kappa 1: 118315502.
- 1,2-Dibromoethane => Glutathione episulfonium ion. 1,2-Dibromoethane + Glutathione + H+ <=> Glutathione episulfonium ion + 2 Hydrobromic acid (R07113, EC 2.5.1.18). Catalysed by glutathione S-transferase: 118283488, gstt2, gsta.1, mgst3b, 118301297, 118301298, 118310421, 118310422, 118310423, mgst3a, gstt1b, gstt1a; glutathione S-transferase kappa 1: 118315502.
- Aflatoxin B1-exo-8,9-epoxide => Aflatoxin B1exo-8,9-epoxide-GSH. Aflatoxin B1-exo-8,9-epoxide + Glutathione <=> Aflatoxin B1exo-8,9-epoxide-GSH (R09409, EC 2.5.1.18). Catalysed by glutathione S-transferase: 118283488, gstt2, gsta.1, mgst3b, 118301297, 118301298, 118310421, 118310422, 118310423, mgst3a, gstt1b, gstt1a; glutathione S-transferase kappa 1: 118315502.
- Aflatoxin B1-exo-8,9-epoxide => Aflatoxin B1 diol. Aflatoxin B1-exo-8,9-epoxide + H2O <=> Aflatoxin B1 diol (R09410, EC 3.3.2.9). Catalysed by microsomal epoxide hydrolase: ephx1.
- Aflatoxin B1 dialdehyde <=> 1,2,3,4-Tetrahydro-alpha,7-dihydroxy-beta-(hydroxymethyl)-9-methoxy-3,4-dioxocyclopenta[c][1]benzopyran-6-propanal (R09412). Catalysed by aflatoxin B1 aldehyde reductase: akr7a3 (118309232).
- 1,2,3,4-Tetrahydro-alpha,7-dihydroxy-beta-(hydroxymethyl)-9-methoxy-3,4-dioxocyclopenta[c][1]benzopyran-6-propanal <=> 6-[2,3-Dihydroxy-1-(hydroxymethyl)propyl]-1,2-dihydro-7-hydroxy-9-methoxy-cyclopenta[c][1]benzopyran-3,4-dione (R09414). Catalysed by aflatoxin B1 aldehyde reductase: akr7a3.
- Aflatoxin B1 dialdehyde <=> alpha-(1,2-Dihydroxyethyl)-1,2,3,4-tetrahydro-7-hydroxy-9-methoxy-3,4-dioxocyclopenta[c][1]benzopyran-6-acetaldehyde (R09413). Catalysed by aflatoxin B1 aldehyde reductase: akr7a3.
- alpha-(1,2-Dihydroxyethyl)-1,2,3,4-tetrahydro-7-hydroxy-9-methoxy-3,4-dioxocyclopenta[c][1]benzopyran-6-acetaldehyde <=> 6-[2,3-Dihydroxy-1-(hydroxymethyl)propyl]-1,2-dihydro-7-hydroxy-9-methoxy-cyclopenta[c][1]benzopyran-3,4-dione (R09415). Catalysed by aflatoxin B1 aldehyde reductase: akr7a3.
- 7,12-Dimethylbenz[a]anthracene => 1a,11b-Dihydro-4,9-dimethylbenz[a]anthra[3,4-b]oxirene. 7,12-Dimethylbenz[a]anthracene + Oxygen + NADPH + H+ <=> 1a,11b-Dihydro-4,9-dimethylbenz[a]anthra[3,4-b]oxirene + H2O + NADP+ (R09416, EC 1.14.14.1). Catalysed by cytochrome P450 family 1 subfamily B1: cyp1b1.
- 1a,11b-Dihydro-4,9-dimethylbenz[a]anthra[3,4-b]oxirene => trans-3,4-Dihydro-3,4-dihydroxy-7,12-dimethylbenz[a]anthracene. 1a,11b-Dihydro-4,9-dimethylbenz[a]anthra[3,4-b]oxirene + H2O <=> trans-3,4-Dihydro-3,4-dihydroxy-7,12-dimethylbenz[a]anthracene (R09417, EC 3.3.2.9). Catalysed by microsomal epoxide hydrolase: ephx1.
- trans-3,4-Dihydro-3,4-dihydroxy-7,12-dimethylbenz[a]anthracene => (1aalpha,2beta,3alpha,11calpha)-1a,2,3,11c-Tetrahydro-6,11-dimethylbenzo[6,7]phenanthro[3,4-b]oxirene-2,3-diol. trans-3,4-Dihydro-3,4-dihydroxy-7,12-dimethylbenz[a]anthracene + Oxygen + NADPH + H+ <=> (1aalpha,2beta,3alpha,11calpha)-1a,2,3,11c-Tetrahydro-6,11-dimethylbenzo[6,7]phenanthro[3,4-b]oxirene-2,3-diol + H2O + NADP+ (R09418, EC 1.14.14.1). Catalysed by cytochrome P450 family 1 subfamily B1: cyp1b1.
- 4-(N-Nitrosomethylamino)-1-(3-pyridyl)-1-butanone => 4-(Methylnitrosamino)-1-(3-pyridyl)-1-butanol. 4-(N-Nitrosomethylamino)-1-(3-pyridyl)-1-butanone + NADPH + H+ <=> 4-(Methylnitrosamino)-1-(3-pyridyl)-1-butanol + NADP+ (R09420, EC 1.1.1.146, 1.1.1.184). Catalysed by carbonyl reductase 1: 118283375, 118283932; corticosteroid 11-beta-dehydrogenase isozyme 1: hsd11b1la (118318668).
- Links 4-(Methylnitrosamino)-1-(3-pyridyl)-1-butanol and 4-(Methylnitrosamino)-1-(3-pyridyl)-1-butanol glucuronide. 4-(Methylnitrosamino)-1-(3-pyridyl)-1-butanol + UDP-glucuronate <=> 4-(Methylnitrosamino)-1-(3-pyridyl)-1-butanol glucuronide + UDP (R09426, EC 2.4.1.17). Catalysed by glucuronosyltransferase: 118287192, ugt5g1, ugt5d1, 118301854, 118301855, 118301856, 118301857, 118301859, 118302646, 118311775, 118313480, 118315035, 118316306, 118316307, 118320388.
- Links 4-(Methylnitrosamino)-1-(3-pyridyl)-1-butanol and NNAL-N-glucuronide. 4-(Methylnitrosamino)-1-(3-pyridyl)-1-butanol + UDP-glucuronate <=> NNAL-N-glucuronide + UDP (R09427, EC 2.4.1.17). Catalysed by glucuronosyltransferase: 118287192, ugt5g1, ugt5d1, 118301854, 118301855, 118301856, 118301857, 118301859, 118302646, 118311775, 118313480, 118315035, 118316306, 118316307, 118320388.
- 7,12-Dimethylbenz[a]anthracene => 7,12-Dimethylbenz[a]anthracene 5,6-oxide. 7,12-Dimethylbenz[a]anthracene + Oxygen + NADPH + H+ <=> 7,12-Dimethylbenz[a]anthracene 5,6-oxide + H2O + NADP+ (R09442, EC 1.14.14.1). Catalysed by cytochrome P450 family 1 subfamily B1: cyp1b1.
- 7,12-Dimethylbenz[a]anthracene 5,6-oxide => trans-5,6-Dihydro-5,6-dihydroxy-7,12-dimethylbenz[a]anthracene. 7,12-Dimethylbenz[a]anthracene 5,6-oxide + H2O <=> trans-5,6-Dihydro-5,6-dihydroxy-7,12-dimethylbenz[a]anthracene (R09443, EC 3.3.2.9). Catalysed by microsomal epoxide hydrolase: ephx1.
